Organism: Aquitalea magnusonii H3, genome GCF_002217795.2 (Betaproteobacteria); 6 of 6 orthologous groups of one pathway present.

- GdhA, Glutamate dehydrogenase (COG0334; EC 1.4.1.2;EC 1.4.1.4): DLM_RS09045 (WP_089083379.1, 445 aa)
  L-glutamate + NAD(+) + H2O = 2-oxoglutarate + NH4(+) + NADH + H(+); L-glutamate + NADP(+) + H2O = 2-oxoglutarate + NH4(+) + NADPH + H(+)
- GlnA, Glutamine synthetase (COG0174; EC 6.3.1.2): DLM_RS05635 (WP_089085343.1, 455 aa), DLM_RS05675 (WP_045848620.1, 443 aa), DLM_RS09335 (WP_089083328.1, 445 aa), DLM_RS15485 (WP_045847615.1, 472 aa), DLM_RS16070 (WP_197715430.1, 442 aa), DLM_RS21250 (WP_089082907.1, 450 aa)
  L-glutamate + NH4(+) + ATP = L-glutamine + ADP + phosphate + H(+)
- GltB1, Glutamate synthase domain 1 (COG0067; EC 1.4.1.13): DLM_RS17055 (WP_089085107.1, 1482 aa)
  2 L-glutamate + NADP(+) = L-glutamine + 2-oxoglutarate + NADPH + H(+)
- GltB2, Glutamate synthase domain 2 (COG0069; EC 1.4.1.13): DLM_RS17055 (WP_089085107.1, 1482 aa), DLM_RS19445 (WP_089082354.1, 538 aa)
  2 L-glutamate + NADP(+) = L-glutamine + 2-oxoglutarate + NADPH + H(+)
- GltB3, Glutamate synthase domain 3 (COG0070; EC 1.4.1.13): DLM_RS17055 (WP_089085107.1, 1482 aa)
  2 L-glutamate + NADP(+) = L-glutamine + 2-oxoglutarate + NADPH + H(+)
- GltD, NADPH-dependent glutamate synthase small chain (COG0493; EC 1.4.1.13): DLM_RS17045 (WP_089085105.1, 472 aa), DLM_RS21565 (WP_089082855.1, 673 aa)
  2 L-glutamate + NADP(+) = L-glutamine + 2-oxoglutarate + NADPH + H(+)

Pathway or system: Glutamine biosynthesis.
